A KEGG organism pathway
Organism: Alteromonas stellipolaris R10SW13 (Prokaryotes > Bacteria > other Gammaproteobacteria > Alteromonas)
Genes are placed on KEGG's reference pathway by orthology. The organism may not use every step.

Reactions:
3-[(3aS,4S,5R,7aS)-5-Hydroxy-7a-methyl-1-oxooctahydro-1H-inden-4-yl]-3-oxopropanoyl-CoA => Acetyl-CoA + (3aS,4S,5R,7aS)-5-Hydroxy-7a-methyl-1-oxooctahydro-1H-indene-4-carboxyl-CoA. 3-[(3aS,4S,5R,7aS)-5-Hydroxy-7a-methyl-1-oxooctahydro-1H-inden-4-yl]-3-oxopropanoyl-CoA + CoA <=> (3aS,4S,5R,7aS)-5-Hydroxy-7a-methyl-1-oxooctahydro-1H-indene-4-carboxyl-CoA + Acetyl-CoA (R13479, EC 2.3.1.16). Catalysed by acetyl-CoA acyltransferase: fadA (AVL56_02690), AVL56_09200, AVL56_11440.
9-Carboxy-6-methyl-3,7-dioxononanoyl-CoA => Acetyl-CoA + 7-Carboxy-4-methyl-5-oxoheptanoyl-CoA. 9-Carboxy-6-methyl-3,7-dioxononanoyl-CoA + CoA <=> 7-Carboxy-4-methyl-5-oxoheptanoyl-CoA + Acetyl-CoA (R13483, EC 2.3.1.16). Catalysed by acetyl-CoA acyltransferase: fadA, AVL56_09200, AVL56_11440.
3,24-Dioxocholest-4-en-26-oyl-CoA => Propanoyl-CoA + 3-Oxochol-4-en-24-oyl-CoA. 3,24-Dioxocholest-4-en-26-oyl-CoA + CoA <=> 3-Oxochol-4-en-24-oyl-CoA + Propanoyl-CoA (R13467, EC 2.3.1.16). Catalysed by acetyl-CoA acyltransferase: fadA, AVL56_09200, AVL56_11440.
3,22-Dioxochol-4-en-24-oyl-CoA => Acetyl-CoA + 3-Oxopregnene-20-carboxyl-CoA. 3,22-Dioxochol-4-en-24-oyl-CoA + CoA <=> 3-Oxopregnene-20-carboxyl-CoA + Acetyl-CoA (R13471, EC 2.3.1.16). Catalysed by acetyl-CoA acyltransferase: fadA, AVL56_09200, AVL56_11440.

This pathway is Steroid degradation - Alteromonas stellipolaris R10SW13.
KEGG pathway aaw00984
Class: Metabolism > Xenobiotics biodegradation and metabolism
